DUMP biosynthesis in Okibacterium fritillariae

Class: Pyrimidine metabolism. Proteins placed by automatic annotation (unreviewed entries).

Sub-pathway: dUMP from dCTP
Step 1 of 1: dCTP deaminase (dUMP-forming) (EC 3.5.4.30). Genes: dcd (SAMN06309945_2849, A0A1T5L0X8)
  dCTP + 2 H2O = dUMP + NH4(+) + diphosphate [RHEA:19205]

Sub-pathway: dUMP from dCTP (dUTP route)
Step 2 of 2: dUTP diphosphatase (EC 3.6.1.23). Genes: dut (SAMN06309945_1488, A0A1T5JEQ2)
  dUTP + H2O = dUMP + diphosphate + H(+) [RHEA:10248]
